# Riboflavin metabolism - Lolium perenne (perennial ryegrass)
KEGG pathway lper00740
Organism: Lolium perenne (perennial ryegrass) (Eukaryotes > Plants > Monocots > Grass family)
The steps and any description are KEGG's general ones. This genome's genes are matched to them by orthology.
Class: Metabolism > Metabolism of cofactors and vitamins

[Riboflavin biosynthesis, plants and bacteria, GTP => riboflavin/FMN/FAD (module M00125, complete in this genome)]
Step 1: GTP => 2,5-Diamino-6-(5-phospho-D-ribosylamino)pyrimidin-4(3H)-one. GTP + 4 H2O <=> Formate + 2,5-Diamino-6-(5-phospho-D-ribosylamino)pyrimidin-4(3H)-one + 2 Orthophosphate (R00425, EC 3.5.4.25). Catalysed by 3,4-dihydroxy 2-butanone 4-phosphate synthase / GTP cyclohydrolase II: 127321774, 127323914, 127334402.
Step 2: 2,5-Diamino-6-(5-phospho-D-ribosylamino)pyrimidin-4(3H)-one => 5-Amino-6-(5'-phosphoribosylamino)uracil. 2,5-Diamino-6-(5-phospho-D-ribosylamino)pyrimidin-4(3H)-one + H2O <=> 5-Amino-6-(5'-phosphoribosylamino)uracil + Ammonia (R03459, EC 3.5.4.26). Catalysed by diaminohydroxyphosphoribosylaminopyrimidine deaminase / 5-amino-6-(5-phosphoribosylamino)uracil reductase: 127297366, 127305345.
Step 3: 5-Amino-6-(5'-phosphoribosylamino)uracil => 5-Amino-6-(5'-phospho-D-ribitylamino)uracil. 5-Amino-6-(5'-phospho-D-ribitylamino)uracil + NADP+ <=> 5-Amino-6-(5'-phosphoribosylamino)uracil + NADPH + H+ (R03458, EC 1.1.1.193). Catalysed by diaminohydroxyphosphoribosylaminopyrimidine deaminase / 5-amino-6-(5-phosphoribosylamino)uracil reductase: 127297366, 127305345.
Step 4: 5-Amino-6-(5'-phospho-D-ribitylamino)uracil => 5-Amino-6-(1-D-ribitylamino)uracil. 5-Amino-6-(5'-phospho-D-ribitylamino)uracil + H2O <=> 5-Amino-6-(1-D-ribitylamino)uracil + Orthophosphate (R07280, EC 3.1.3.104). Catalysed by FMN hydrolase / 5-amino-6-(5-phospho-D-ribitylamino)uracil phosphatase: 127293918; 5-amino-6-(5-phospho-D-ribitylamino)uracil phosphatase: 127294656, 127303075, 127335989.
Step 5: New starting compound: D-Ribulose 5-phosphate => L-3,4-Dihydroxybutan-2-one 4-phosphate. D-Ribulose 5-phosphate <=> L-3,4-Dihydroxybutan-2-one 4-phosphate + Formate (R07281, EC 4.1.99.12). Catalysed by 3,4-dihydroxy 2-butanone 4-phosphate synthase / GTP cyclohydrolase II: 127321774, 127323914, 127334402.
Step 6: 5-Amino-6-(1-D-ribitylamino)uracil + L-3,4-Dihydroxybutan-2-one 4-phosphate => 6,7-Dimethyl-8-(D-ribityl)lumazine. 5-Amino-6-(1-D-ribitylamino)uracil + L-3,4-Dihydroxybutan-2-one 4-phosphate <=> 6,7-Dimethyl-8-(D-ribityl)lumazine + 2 H2O + Orthophosphate (R04457, EC 2.5.1.78). Catalysed by 6,7-dimethyl-8-ribityllumazine synthase: 127335405.
Step 7: 6,7-Dimethyl-8-(D-ribityl)lumazine => Riboflavin. 2 6,7-Dimethyl-8-(D-ribityl)lumazine <=> Riboflavin + 5-Amino-6-(1-D-ribitylamino)uracil (R00066, EC 2.5.1.9). Catalysed by riboflavin synthase: 127299373.
Step 8: Riboflavin => FMN. ATP + Riboflavin <=> ADP + FMN (R00549, EC 2.7.1.26). Catalysed by riboflavin kinase / FMN hydrolase: 127299520, 127333758, 127343944.
Step 9: FMN => FAD. ATP + FMN <=> Diphosphate + FAD (R00161, EC 2.7.7.2). Catalysed by FAD synthetase: 127301156.

[Further reactions]
- FMN => Riboflavin. FMN + H2O <=> Riboflavin + Orthophosphate (R00548, EC 3.1.3.102, 3.1.3.2). Catalysed by tartrate-resistant acid phosphatase type 5: 127296334, 127321323; FMN hydrolase / 5-amino-6-(5-phospho-D-ribitylamino)uracil phosphatase: 127293918; riboflavin kinase / FMN hydrolase: 127299520, 127333758, 127343944.
- FAD => FMN. FAD + H2O <=> AMP + FMN (R00160, EC 3.6.1.18, 3.6.1.9). Catalysed by ectonucleotide pyrophosphatase/phosphodiesterase family member 1/3: 127330693, 127341466; ADP-ribose/FAD diphosphatase: 127325920.
- Prenol => Dimethylallyl phosphate. Prenol + ATP <=> Dimethylallyl phosphate + ADP (R12897, EC 2.7.1.-). Catalysed by hydroxyethylthiazole kinase: 127334618.

[Modules complete in this genome]
- Riboflavin biosynthesis, plants and bacteria, GTP => riboflavin/FMN/FAD (M00125)
